A KEGG organism pathway
Organism: Limosilactobacillus allomucosae (Prokaryotes > Bacteria > Bacilli > Limosilactobacillus)
Derived from the reference map by orthology, which does not show that the pathway is active here.
Only part of this genome's gene assignments is listed here.

[Reactions]
  1-Acyl-sn-glycerol 3-phosphate => Phosphatidate. Phosphatidate + CoA <=> 1-Acyl-sn-glycerol 3-phosphate + Acyl-CoA (R02241, EC 2.3.1.51). Catalysed by 1-acyl-sn-glycerol-3-phosphate acyltransferase: ABC765_03785.
  Glycerol => sn-Glycerol 3-phosphate. ATP + Glycerol <=> ADP + sn-Glycerol 3-phosphate (R00847, EC 2.7.1.30). Catalysed by glycerol kinase: glpK (ABC765_07210).
  Acyl phosphate + sn-Glycerol 3-phosphate => 1-Acyl-sn-glycerol 3-phosphate. Acyl phosphate + sn-Glycerol 3-phosphate <=> 1-Acyl-sn-glycerol 3-phosphate + Orthophosphate (R12241, EC 2.3.1.275). Catalysed by acyl phosphate:glycerol-3-phosphate acyltransferase: plsY (ABC765_06580).
  Diglucosyldiacylglycerol => Glycerophosphoglycoglycerolipid. Phosphatidylglycerol + Diglucosyldiacylglycerol <=> 1,2-Diacyl-sn-glycerol + Glycerophosphoglycoglycerolipid (R05081, EC 2.7.8.20). Catalysed by lipoteichoic acid synthase: ABC765_10490.
  Digalactosyl-diacylglycerol => 1,2-Diacyl-3-beta-D-galactosyl-sn-glycerol. Digalactosyl-diacylglycerol + H2O <=> 1,2-Diacyl-3-beta-D-galactosyl-sn-glycerol + D-Galactose (R04470, EC 3.2.1.22). Catalysed by alpha-galactosidase: ABC765_10745.
  alpha-Kojibiosyldiacylglycerol => Glycerophosphoglycoglycerolipid. Phosphatidylglycerol + alpha-Kojibiosyldiacylglycerol <=> 1,2-Diacyl-sn-glycerol + Glycerophosphoglycoglycerolipid (R10849, EC 2.7.8.20). Catalysed by lipoteichoic acid synthase: ABC765_10490.
  Acyl-[acyl-carrier protein] => Acyl phosphate. Acyl-[acyl-carrier protein] + Orthophosphate <=> Acyl phosphate + Acyl-carrier protein (R12240, EC 2.3.1.274). Catalysed by phosphate acyltransferase: plsX (ABC765_07500).

Name of this pathway: Glycerolipid metabolism - Limosilactobacillus allomucosae
KEGG pathway lalo00561
Class: Metabolism > Lipid metabolism
